L-alanine degradation via transaminase pathway in Galemys pyrenaicus

Class: Amino-acid degradation. Proteins placed by automatic annotation (unreviewed entries).

Sub-pathway: pyruvate from L-alanine
Step 1 of 1: alanine transaminase (EC 2.6.1.2). Genes: J0S82_001689 (A0A8J5ZUU3), J0S82_019209 (A0A8J6AAJ6)
  L-alanine + 2-oxoglutarate = pyruvate + L-glutamate [RHEA:19453]
